A KEGG organism pathway
Organism: Candidatus Endoriftia persephonae (Prokaryotes > Bacteria > other Gammaproteobacteria > Endoriftia)
Projected from a reference pathway through KEGG orthologs, so not all of it need apply to this organism.
Only part of this genome's gene assignments is listed here.

[Genes]
* L0Y14_02830: peptidyl-prolyl cis-trans isomerase [K03767; EC 5.2.1.8]

Name of this pathway: Viral life cycle - HIV-1 - Candidatus Endoriftia persephonae
KEGG pathway eps03250
Class: Genetic Information Processing > Information processing in viruses
